Organism: Thermoleophilum album YS-3, genome GCF_028867705.1 (Actinomycetota); 7 of 9 orthologous groups of one pathway present.

- FolE2, GTP cyclohydrolase II (COG1469; EC 3.5.4.16): JDY09_RS08835 (WP_274716563.1, 334 aa)
  GTP + H2O = 7,8-dihydroneopterin 3'-triphosphate + formate + H(+)
- NIF3, GTP cyclohydrolase II (COG0327; EC 3.5.4.16): JDY09_RS08535 (WP_274716513.1, 254 aa)
  GTP + H2O = 7,8-dihydroneopterin 3'-triphosphate + formate + H(+)
- FolB, Dihydroneopterin aldolase (COG1539; EC 4.1.2.25): JDY09_RS07845 (WP_274716377.1, 149 aa)
  7,8-dihydroneopterin = 6-hydroxymethyl-7,8-dihydropterin + glycolaldehyde
- FolK, 7,8-dihydro-6-hydroxymethylpterin-pyrophosphokinase (COG0801; EC 2.7.6.3): JDY09_RS07840 (WP_274716376.1, 177 aa)
  6-hydroxymethyl-7,8-dihydropterin + ATP = (7,8-dihydropterin-6-yl)methyl diphosphate + AMP + H(+)
- FolP, Dihydropteroate synthase (COG0294; EC 2.5.1.15): JDY09_RS03615 (WP_274717665.1, 280 aa), JDY09_RS07850 (WP_274716378.1, 290 aa)
  (7,8-dihydropterin-6-yl)methyl diphosphate + 4-aminobenzoate = 7,8-dihydropteroate + diphosphate
- FolC, Folylpolyglutamate synthase/Dihydrofolate synthase (COG0285; EC 6.3.2.12;EC 6.3.2.17): JDY09_RS06295 (WP_274716077.1, 421 aa)
  7,8-dihydropteroate + L-glutamate + ATP = 7,8-dihydrofolate + ADP + phosphate + H(+); (6S)-5,6,7,8-tetrahydrofolyl-(gamma-L-Glu)(n) + L-glutamate + ATP = (6S)-5,6,7,8-tetrahydrofolyl-(gamma-L-Glu)(n+1) + ADP + phosphate + H(+)
- FolA, Dihydrofolate reductase (COG0262; EC 1.5.1.3): JDY09_RS07340 (WP_274716280.1, 196 aa)
  (6S)-5,6,7,8-tetrahydrofolate + NADP(+) = 7,8-dihydrofolate + NADPH + H(+)
Not found in this genome: FolE (COG0302), PhoA (COG1785)

Pathway or system: Folate biosynthesis.
